Coenzyme A biosynthesis in Allosphingosinicella flava

Class: Cofactor biosynthesis. Proteins placed by automatic annotation (unreviewed entries).

Sub-pathway: CoA from (R)-pantothenate
Step 1 of 5: pantothenate kinase (EC 2.7.1.33). Genes: coaX (IC614_02640, A0A7T2GKG0)
  (R)-pantothenate + ATP = (R)-4'-phosphopantothenate + ADP + H(+) [RHEA:16373]
Step 3 of 5: phosphopantothenoylcysteine decarboxylase (EC 4.1.1.36); phosphopantothenate--cysteine ligase (CTP) (EC 6.3.2.5). Genes: coaBC (IC614_04950, A0A7T2GL83)
  N-[(R)-4-phosphopantothenoyl]-L-cysteine + H(+) = (R)-4'-phosphopantetheine + CO2 [RHEA:16793]
  (R)-4'-phosphopantothenate + L-cysteine + CTP = N-[(R)-4-phosphopantothenoyl]-L-cysteine + CMP + diphosphate + H(+) [RHEA:19397]
Step 4 of 5: pantetheine-phosphate adenylyltransferase (EC 2.7.7.3). Genes: coaD (IC614_05630, A0A7T2GLH1)
  (R)-4'-phosphopantetheine + ATP + H(+) = 3'-dephospho-CoA + diphosphate [RHEA:19801]
Step 5 of 5: dephospho-CoA kinase (EC 2.7.1.24). Genes: coaE (IC614_09400, A0A7T2GJ98)
  3'-dephospho-CoA + ATP = ADP + CoA + H(+) [RHEA:18245]
